Malonyl-CoA biosynthesis in Chlamydia serpentis

Class: Lipid metabolism. Proteins placed by automatic annotation (unreviewed entries).

Sub-pathway: malonyl-CoA from acetyl-CoA
Step 1 of 1: biotin carboxylase (EC 6.3.4.14). Genes: accC (C10C_0156, A0A2R8FA79)
  N(6)-biotinyl-L-lysyl-[protein] + hydrogencarbonate + ATP = N(6)-carboxybiotinyl-L-lysyl-[protein] + ADP + phosphate + H(+) [RHEA:13501]
Step 1 of 1: acetyl-CoA carboxytransferase (EC 2.1.3.15). Genes: accD (C10C_0038, A0A2R8F9Y1), accA (C10C_0378, A0A2R8FAU6)
  N(6)-carboxybiotinyl-L-lysyl-[protein] + acetyl-CoA = N(6)-biotinyl-L-lysyl-[protein] + malonyl-CoA [RHEA:54728]
